Organism: Anaerobacillus alkalidiazotrophicus. Proteins placed by automatic annotation (unreviewed entries).

Sub-pathway: UMP from uracil
Step 1 of 1: uracil phosphoribosyltransferase (EC 2.4.2.9). Genes: upp (BKP45_03610, A0A1S2MB53)
  UMP + diphosphate = 5-phospho-alpha-D-ribose 1-diphosphate + uracil [RHEA:13017]

Sub-pathway: UMP from uridine
Step 1 of 1: uridine/cytidine kinase (EC 2.7.1.48). Genes: udk (BKP45_04795, A0A1S2MB63)
  uridine + ATP = UMP + ADP + H(+) [RHEA:16825]
  cytidine + ATP = CMP + ADP + H(+) [RHEA:24674]

Pathway: UMP biosynthesis via salvage pathway (pyrimidine metabolism) in Anaerobacillus alkalidiazotrophicus.
